Organism: Lysobacter antibioticus. Proteins placed by automatic annotation (unreviewed entries).

Member: 3-deoxy-8-phosphooctulonate synthase (EC 2.5.1.55). Genes: kdsA (LA76x_3705, A0A0S2FE73)
  D-arabinose 5-phosphate + phosphoenolpyruvate + H2O = 3-deoxy-alpha-D-manno-2-octulosonate-8-phosphate + phosphate [RHEA:14053]
Member: Kdo2-lipid IVA acyltransferase (EC 2.3.1.241). Genes: lpxL (LA76x_4269, A0A0S2FFQ2)
  an alpha-Kdo-(2->4)-alpha-Kdo-(2->6)-lipid IVA + a fatty acyl-[ACP] = an alpha-Kdo-(2->4)-alpha-Kdo-(2->6)-(acyl)-lipid IVA + holo-[ACP] [RHEA:69396]

Pathway: lipopolysaccharide biosynthesis (bacterial outer membrane biogenesis) in Lysobacter antibioticus.
